D-tagatose 6-phosphate degradation in Christensenella minuta

Class: Carbohydrate metabolism. Proteins placed by automatic annotation (unreviewed entries).

Sub-pathway: D-glyceraldehyde 3-phosphate and glycerone phosphate from D-tagatose 6-phosphate
Step 1 of 2: tagatose-6-phosphate kinase (EC 2.7.1.144). Genes: HMPREF3293_02449 (A0A136Q3F4), HMPREF3293_01280 (A0A136Q554)
  D-tagatofuranose 6-phosphate + ATP = D-tagatofuranose 1,6-bisphosphate + ADP + H(+) [RHEA:12420]
